phaeogem Undaria pinnatifida: dicranin biosynthesis
Organism: Undaria pinnatifida
4 reactions and 4 genes.

reaction | equation | compartment | EC | gene rule | PMID
RXN-11680 | a [glycerolipid]-linoleate + dioxygen + 2 a ferrocytochrome b5 + 2 H+ -> a [glycerolipid]-γ-linolenate + 2 a ferricytochrome b5 + 2 H2O | cytosol | - | (UNPIN0364CG0070) or (UNPIN0845CG0010 and UNPIN1397CG0050) or (UNPIN0140CG0210) | -
RXN-11681 | a [glycerolipid]-γ-linolenate + dioxygen + 2 a ferrocytochrome b5 + 2 H+ -> a [glycerolipid]-((9Z,12Z)-octadecadien-6-ynoate + 2 H2O + 2 a ferricytochrome b5 | cytosol | - | (UNPIN0845CG0010 and UNPIN1397CG0050) or (UNPIN0140CG0210) or (UNPIN0364CG0070) | -
RXN-8347: α-linolenate Δ6-desaturase | a [glycerolipid]-α-linolenate + dioxygen + 2 a ferrocytochrome b5 + 2 H+ -> a [glycerolipid]-stearidonate + 2 a ferricytochrome b5 + 2 H2O | cytosol | - | (UNPIN0845CG0010 and UNPIN1397CG0050) or (UNPIN0140CG0210) or (UNPIN0364CG0070) | -
RXN-11682 | a [glycerolipid]-stearidonate + 2 a ferrocytochrome b5 + dioxygen + 2 H+ -> a [glycerolipid]-dicranin + 2 a ferricytochrome b5 + 2 H2O | cytosol | - | (UNPIN0845CG0010 and UNPIN1397CG0050) or (UNPIN0140CG0210) or (UNPIN0364CG0070) | -